One subsystem of AGORA2 Prevotella conceptionensis 9403948, a genome-scale metabolic model of Prevotella conceptionensis 9403948, version 2.01: 4 reactions and 5 genes.
Reactions are grouped by the subsystem they have in other AGORA2 strains.

reaction | equation | compartment | EC | gene rule | PMID
Arogenate dehydrogenase (NAD+) | L-Arogenate + Nicotinamide adenine dinucleotide <=> Carbon dioxide + Nicotinamide adenine dinucleotide - reduced + L-tyrosine | cytoplasm | 1.3.1.43 | 1197728.3.3538_24.peg | -
Tyrosine Transaminase | 2-Oxoglutarate + L-tyrosine <=> 3-(4-hydroxyphenyl)pyruvate + L-glutamate | cytoplasm | 2.6.1.1, 2.6.1.5, 2.6.1.57, 2.6.1.9 | 1197728.3.1427_21.peg or 1197728.3.3541_16_21.peg or 1197728.3.3541_16_21.peg or 1197728.3.787_21.peg | -
prephenate dehydrogenase | Nicotinamide adenine dinucleotide + Prephenate => 3-(4-hydroxyphenyl)pyruvate + Carbon dioxide + Nicotinamide adenine dinucleotide - reduced | cytoplasm | 1.3.1.12 | 1197728.3.3538_24.peg | -
PrephenateNADP+ oxidoreductase(decarboxylating) | Nicotinamide adenine dinucleotide phosphate + Prephenate => 3-(4-hydroxyphenyl)pyruvate + Carbon dioxide + Nicotinamide adenine dinucleotide phosphate - reduced | cytoplasm | 1.3.1.13 | g.25401.CDS.3372 | -

Genes: 1197728.3.3538_24.peg, g.25401.CDS.3372, 1197728.3.1427_21.peg, 1197728.3.3541_16_21.peg, 1197728.3.787_21.peg

Subsystem: Tyrosine metabolism